Heparan sulfate biosynthesis in Mycetomoellerius zeteki

Class: Glycan metabolism. Proteins placed by automatic annotation (unreviewed entries).

Member: protein xylosyltransferase (EC 2.4.2.26). Genes: ALC60_06869 (A0A151X1N7)
  L-seryl-[protein] + UDP-alpha-D-xylose = 3-O-(beta-D-xylosyl)-L-seryl-[protein] + UDP + H(+) [RHEA:50192]
Other members. Genes: ALC60_06797 (A0A151X1F8)
